Organism: Galdieria sulphuraria
Source: MapMan bin assignment (Mercator4 X4, Ensembl Plants 39)

Genes assigned to this bin (1):
- Gasu_29850 (pre-mRNA-splicing factor SPF27)

MapMan bin: RNA processing > RNA splicing > spliceosome-associated non-snRNP MOS4-associated complex (MAC) > core components > MOS4 component
Identifier: 16.4.5.1.1
Parent bin: RNA processing > RNA splicing > spliceosome-associated non-snRNP MOS4-associated complex (MAC) > core components
